Toll Like Receptor TLR6:TLR2 Cascade

Organism: Danio rerio
Source: Reactome R-DRE-168188; GO: toll-like receptor TLR6:TLR2 signaling pathway (GO:0038124)

Inferred computationally, by protein orthology, from the curated human pathway; names of forms and residue numbers follow that pathway's proteins.

Parent pathway: Toll Like Receptor 2 (TLR2) Cascade
Contains the pathways:
- MyD88:MAL(TIRAP) cascade initiated on plasma membrane

Evidence (PubMed): 14977973

Members (sub-pathways included) (64): A0A0N4SUD2, A0A0R4IJE4, A0A0R4IN79, A0A8N7T7L4, E7EYZ1, E7F4Y9, F1QDJ2, F1QIZ9, atf1, casp10, chuk, creb1b, cul1a, dusp3a, dusp4, dusp6, dusp7, fosab, ikbip, ikbkb, ikbkg, irak1, jun, map2k4a, map2k6, map2k7, map3k7, mapk1, mapk11, mapk14a, mapk14b, mapk3, mapk7, mapk8b, mapk9, mapkapk2a, mapkapk3, n4bp1, nlrx1, nod2, pafah1b1a, peli1b, peli2, peli3, ppp2caa, ppp2cb, ppp2r1ba, ppp2r1bb, ppp2r5d, ripk2, rps27a, rps6ka2, rps6ka3a, rps6ka5, skp1, tab2, tab3, traf6, uba52, ubc, ube2na, ube2nb, ube2v1, vrk3